Organism: Gossypium hirsutum
Source: MapMan bin assignment (PLAZA 5.0)

Genes assigned to this bin (2):
- Gohir.A09G192401
- Gohir.D09G186600

MapMan bin: Redox homeostasis > glutathione-based redox regulation > glutathione biosynthesis > gamma-glutamyl:cysteine ligase
Identifier: 10.3.1.1
Parent bin: Redox homeostasis > glutathione-based redox regulation > glutathione biosynthesis
